# Novobiocin biosynthesis - Alcaligenes aquatilis
KEGG pathway aaqu00401
Organism: Alcaligenes aquatilis (Prokaryotes > Bacteria > Betaproteobacteria > Alcaligenes)
The steps and any description are KEGG's general ones. This genome's genes are matched to them by orthology.
Only part of this genome's gene assignments is listed here.
Class: Metabolism > Biosynthesis of other secondary metabolites

Reactions:
- L-Tyrosine <=> 3-(4-Hydroxyphenyl)pyruvate. L-Tyrosine + 2-Oxoglutarate <=> 3-(4-Hydroxyphenyl)pyruvate + L-Glutamate (R00734, EC 2.6.1.1, 2.6.1.57, 2.6.1.9). Catalysed by aspartate aminotransferase: D3M96_00175; histidinol-phosphate aminotransferase: D3M96_12395; aromatic-amino-acid transaminase: D3M96_08960, D3M96_19035.
- Prephenate => 3-(4-Hydroxyphenyl)pyruvate. Prephenate + NAD+ <=> 3-(4-Hydroxyphenyl)pyruvate + CO2 + NADH + H+ (R01728, EC 1.3.1.12). Catalysed by prephenate dehydrogenase: D3M96_12830.
